One subsystem of Gut microbiome atlas model msp_1712, a genome-scale metabolic model of unclassified Clostridiales 3 (metagenomic species pangenome msp_1712): 7 reactions.
The model file names no subsystems; reactions are grouped by the subsystem or pathway that their identifiers have in BiGG, VMH, KEGG or MetaCyc, so a group may be only a fragment of its pathway.

1. Glycerol:NAD+ oxidoreductase, EC 1.1.1.1, 1.1.1.2, 1.1.1.21, 1.1.1.72
   NADH + H+ + D-Glyceraldehyde -> NAD + Glycerol  (cytosol)

2. Glycerol:NADP+ oxidoreductase, EC 1.1.1.1, 1.1.1.2, 1.1.1.21, 1.1.1.72
   NADPH + H+ + D-Glyceraldehyde -> NADP + Glycerol  (cytosol)

3. acyl-CoA:sn-glycerol-3-phosphate 1-O-acyltransferase, EC 2.3.1.15
   Glycerol-3-phosphate + Acyl-CoA -> CoA + 1-Acyl-sn-glycerol 3-phosphate  (cytosol)

4. 1-acylglycerol-3-phosphate O-acyltransferase, EC 2.3.1.51
   1-Acyl-sn-glycerol 3-phosphate + Acyl-CoA -> CoA + 1,2-diacyl-sn-glycerol 3-phosphate  (cytosol)

5. UDPglucose:1,2-diacylglycerol 3-D-glucosyltransferase, EC 2.4.1.157
   UDP-glucose + 1,2-Diacyl-sn-glycerol <-> UDP + Glcbeta1->3acyl2Gro  (cytosol)

6. Diglucosyl diacylglycerol synthase, EC 2.4.1.-
   UDP-glucose + Glcbeta1->3acyl2Gro <-> UDP + Diglucosyl-diacylglycerol  (cytosol)

7. Digalactosyl-diacylglycerol galactohydrolase, EC 3.2.1.22
   H2O + DGDG -> Galactose + MGDG  (cytosol)

Subsystem: Glycerolipid metabolism